# Glycine, serine and threonine metabolism - Streptomyces ferrugineus
KEGG pathway sfeu00260
Organism: Streptomyces ferrugineus (Prokaryotes > Bacteria > Actinomycetota > Streptomyces)
Derived from the reference map by orthology, which does not show that the pathway is active here.
Only part of this genome's gene assignments is listed here.
Class: Metabolism > Amino acid metabolism

## Threonine biosynthesis, aspartate => homoserine => threonine (module M00018, complete in this genome)
1. L-Aspartate => 4-Phospho-L-aspartate. ATP + L-Aspartate <=> ADP + 4-Phospho-L-aspartate (R00480, EC 2.7.2.4). Catalysed by aspartate kinase: IM697_43405.
2. 4-Phospho-L-aspartate => L-Aspartate 4-semialdehyde. L-Aspartate 4-semialdehyde + Orthophosphate + NADP+ <=> 4-Phospho-L-aspartate + NADPH + H+ (R02291, EC 1.2.1.11). Catalysed by aspartate-semialdehyde dehydrogenase: IM697_07865, IM697_43400.
3. L-Aspartate 4-semialdehyde <=> L-Homoserine. L-Homoserine + NAD+ <=> L-Aspartate 4-semialdehyde + NADH + H+ (R01773, EC 1.1.1.3). Catalysed by homoserine dehydrogenase: IM697_36600. Alternatively: L-Homoserine + NADP+ <=> L-Aspartate 4-semialdehyde + NADPH + H+ (R01775, EC 1.1.1.3). Catalysed by homoserine dehydrogenase: IM697_36600.
4. L-Homoserine => O-Phospho-L-homoserine. ATP + L-Homoserine <=> ADP + O-Phospho-L-homoserine (R01771, EC 2.7.1.39). Catalysed by homoserine kinase: IM697_36590.
5. O-Phospho-L-homoserine => L-Threonine. O-Phospho-L-homoserine + H2O <=> L-Threonine + Orthophosphate (R01466, EC 4.2.3.1). Catalysed by threonine synthase: IM697_03550, IM697_36595.

## Ectoine biosynthesis, aspartate => ectoine (module M00033, complete in this genome)
1. L-Aspartate => 4-Phospho-L-aspartate. Reaction R00480 (IM697_43405), as in step 1 of module M00018.
2. 4-Phospho-L-aspartate => L-Aspartate 4-semialdehyde. Reaction R02291 (IM697_07865, IM697_43400), as in step 2 of module M00018.
3. L-Aspartate 4-semialdehyde => L-2,4-Diaminobutanoate. L-Glutamate + L-Aspartate 4-semialdehyde <=> 2-Oxoglutarate + L-2,4-Diaminobutanoate (R06977, EC 2.6.1.76). Catalysed by diaminobutyrate-2-oxoglutarate transaminase: ectB (IM697_12930), IM697_23330, IM697_34130, IM697_42640.
4. L-2,4-Diaminobutanoate => N(gamma)-Acetyldiaminobutyrate. L-2,4-Diaminobutanoate + Acetyl-CoA <=> N(gamma)-Acetyldiaminobutyrate + CoA (R06978, EC 2.3.1.178). Catalysed by L-2,4-diaminobutyric acid acetyltransferase: ectA (IM697_12935).
5. N(gamma)-Acetyldiaminobutyrate => Ectoine. N(gamma)-Acetyldiaminobutyrate <=> H2O + Ectoine (R06979, EC 4.2.1.108). Catalysed by L-ectoine synthase: IM697_12925.

## Serine biosynthesis, glycerate-3P => serine (module M00020, complete in this genome)
1. 3-Phospho-D-glycerate <=> 3-Phosphonooxypyruvate. 3-Phospho-D-glycerate + NAD+ <=> 3-Phosphonooxypyruvate + NADH + H+ (R01513, EC 1.1.1.95). Catalysed by D-3-phosphoglycerate dehydrogenase / 2-oxoglutarate reductase: IM697_07940, IM697_35700.
2. 3-Phosphonooxypyruvate <=> O-Phospho-L-serine. O-Phospho-L-serine + 2-Oxoglutarate <=> 3-Phosphonooxypyruvate + L-Glutamate (R04173, EC 2.6.1.52). Catalysed by phosphoserine aminotransferase: serC (IM697_03905).
3. O-Phospho-L-serine => L-Serine. O-Phospho-L-serine + H2O <=> L-Serine + Orthophosphate (R00582, EC 3.1.3.3). Catalysed by phosphoserine phosphatase: IM697_01320, serB (IM697_13295).

## Betaine biosynthesis, choline => betaine (module M00555, complete in this genome)
1. Choline => Betaine aldehyde. Choline + Acceptor <=> Betaine aldehyde + Reduced acceptor (R01025, EC 1.1.99.1). Catalysed by choline dehydrogenase: betA (IM697_16315).
2. Betaine aldehyde => Betaine. Betaine aldehyde + NAD+ + H2O <=> Betaine + NADH + 2 H+ (R02565, EC 1.2.1.8). Catalysed by betaine-aldehyde dehydrogenase: IM697_16330, IM697_34955, IM697_35000, IM697_39830. Alternatively: Betaine aldehyde + NADP+ + H2O <=> Betaine + NADPH + 2 H+ (R02566, EC 1.2.1.8). Catalysed by betaine-aldehyde dehydrogenase: IM697_16330, IM697_34955, IM697_35000, IM697_39830.

## Glycine cleavage system (module M00621, complete in this genome)
1. Glycine + Lipoylprotein <=> [Protein]-S8-aminomethyldihydrolipoyllysine + CO2 (R03425, EC 1.4.4.2). Catalysed by glycine cleavage system P protein (glycine dehydrogenase): gcvP (IM697_15905).
2. [Protein]-S8-aminomethyldihydrolipoyllysine + Tetrahydrofolate <=> Dihydrolipoylprotein + 5,10-Methylenetetrahydrofolate + Ammonia (R04125, EC 2.1.2.10). Catalysed by glycine cleavage system T protein (aminomethyltransferase): gcvT (IM697_35940).
3. Dihydrolipoylprotein => Lipoylprotein. Dihydrolipoylprotein + NAD+ <=> Lipoylprotein + NADH + H+ (R03815, EC 1.8.1.4). Catalysed by dihydrolipoyl dehydrogenase: lpdA (IM697_10955), lpdA (IM697_18820).
4. From the substrate of step 2: Glycine + Tetrahydrofolate => Ammonia + 5,10-Methylenetetrahydrofolate. Glycine + Tetrahydrofolate + NAD+ <=> 5,10-Methylenetetrahydrofolate + Ammonia + CO2 + NADH + H+ (R01221, EC 1.4.1.27). Catalysed by glycine cleavage system P protein (glycine dehydrogenase): gcvP; dihydrolipoyl dehydrogenase: lpdA; glycine cleavage system T protein (aminomethyltransferase): gcvT; glycine cleavage system H protein: gcvH (IM697_16425), gcvH (IM697_35945).

## Cysteine biosynthesis, homocysteine + serine => cysteine (module M00338, complete in this genome)
1. L-Serine + L-Homocysteine => L-Cystathionine. L-Serine + L-Homocysteine <=> L-Cystathionine + H2O (R01290, EC 4.2.1.22). Catalysed by cystathionine beta-synthase: IM697_05565.
2. L-Cystathionine <=> L-Cysteine. L-Cystathionine + H2O <=> L-Cysteine + Ammonia + 2-Oxobutanoate (R01001, EC 4.4.1.1). Catalysed by cystathionine gamma-lyase: IM697_01340.

## Betaine degradation, bacteria, betaine => pyruvate (module M00975, partly present)
1. Betaine => N,N-Dimethylglycine. Reaction R13016.
2. N,N-Dimethylglycine => Sarcosine. Reaction R01564 or R01565 or R13028.
3. Sarcosine => Glycine. Sarcosine + H2O + Oxygen <=> Glycine + Formaldehyde + Hydrogen peroxide (R00610, EC 1.5.3.1). Catalysed by sarcosine oxidase: solA (IM697_16405), solA (IM697_30630); sarcosine oxidase, subunit alpha: IM697_30415; sarcosine oxidase, subunit beta: IM697_30425; sarcosine oxidase, subunit delta: IM697_30420; sarcosine oxidase, subunit gamma: IM697_30410. Alternatively: Sarcosine + Tetrahydrofolate + Oxygen <=> Glycine + 5,10-Methylenetetrahydrofolate + Hydrogen peroxide (R12967, EC 1.5.3.24). Catalysed by sarcosine oxidase, subunit alpha: IM697_30415; sarcosine oxidase, subunit beta: IM697_30425; sarcosine oxidase, subunit delta: IM697_30420; sarcosine oxidase, subunit gamma: IM697_30410.
4. Glycine <=> L-Serine. 5,10-Methylenetetrahydrofolate + Glycine + H2O <=> Tetrahydrofolate + L-Serine (R00945, EC 2.1.2.1). Catalysed by glycine hydroxymethyltransferase: IM697_16430, IM697_30430, IM697_35950, IM697_36550, IM697_39730, IM697_42490.
5. L-Serine => Pyruvate. L-Serine <=> Pyruvate + Ammonia (R00220, EC 4.3.1.17, 4.3.1.19). Catalysed by L-serine dehydratase: IM697_16435, IM697_35955; threonine dehydratase: IM697_19500, IM697_22215, IM697_25710, IM697_39045.

## Further reactions
* L-2,4-Diaminobutanoate => 1,3-Diaminopropane. L-2,4-Diaminobutanoate <=> 1,3-Diaminopropane + CO2 (R07650, EC 4.1.1.86). Catalysed by L-2,4-diaminobutyrate decarboxylase: IM697_11895.
* Ectoine => 5-Hydroxyectoine. Ectoine + 2-Oxoglutarate + Oxygen <=> 5-Hydroxyectoine + Succinate + CO2 (R08050, EC 1.14.11.55). Catalysed by ectoine hydroxylase: thpD (IM697_12920).
* L-Threonine <=> Glycine. L-Threonine <=> Glycine + Acetaldehyde (R00751, EC 4.1.2.48). Catalysed by threonine aldolase: IM697_17945.
* Glycine <=> L-2-Amino-3-oxobutanoic acid. Acetyl-CoA + Glycine <=> CoA + L-2-Amino-3-oxobutanoic acid (R00371, EC 2.3.1.29). Catalysed by glycine C-acetyltransferase: IM697_28350.
* Aminoacetone => Methylglyoxal. Aminoacetone + H2O + Oxygen <=> Methylglyoxal + Ammonia + Hydrogen peroxide (R02529, EC 1.4.3.21, 1.4.3.4). Catalysed by monoamine oxidase: IM697_04345, IM697_22465, IM697_43905; primary-amine oxidase: IM697_32555.
* Glycine => Guanidinoacetate. L-Arginine + Glycine <=> L-Ornithine + Guanidinoacetate (R00565, EC 2.1.4.1). Catalysed by glycine amidinotransferase: IM697_09145.
* Glycine <=> L-Allothreonine. L-Allothreonine <=> Glycine + Acetaldehyde (R06171, EC 4.1.2.48). Catalysed by threonine aldolase: IM697_17945.
* L-Threonine => 2-Oxobutanoate. L-Threonine <=> 2-Oxobutanoate + Ammonia (R00996, EC 4.3.1.19). Catalysed by threonine dehydratase: IM697_19500, IM697_22215, IM697_25710, IM697_39045.
* L-Threonine => L-2-Amino-3-oxobutanoic acid. L-Threonine + NAD+ <=> L-2-Amino-3-oxobutanoic acid + NADH + H+ (R01465, EC 1.1.1.103). Catalysed by threonine 3-dehydrogenase: tdh (IM697_28355).
* L-Serine => L-Cysteine. L-Serine + Hydrogen sulfide <=> L-Cysteine + H2O (R00891, EC 4.2.1.22). Catalysed by cystathionine beta-synthase: IM697_05565.
* L-Serine => Phosphatidylserine. CDP-diacylglycerol + L-Serine <=> CMP + Phosphatidylserine (R01800, EC 2.7.8.8). Catalysed by CDP-diacylglycerol---serine O-phosphatidyltransferase: pssA (IM697_30305).
* L-Serine => L-Tryptophan. L-Serine + Indoleglycerol phosphate <=> L-Tryptophan + D-Glyceraldehyde 3-phosphate + H2O (R02722, EC 4.2.1.20). Catalysed by tryptophan synthase alpha chain: IM697_11720; tryptophan synthase beta chain: trpB (IM697_11715).
* D-Glycerate => 2-Phospho-D-glycerate. D-Glycerate + ATP <=> 2-Phospho-D-glycerate + ADP (R08572, EC 2.7.1.165). Catalysed by glycerate 2-kinase: IM697_11140, IM697_30350.
* 2-Phospho-D-glycerate <=> 3-Phospho-D-glycerate (R01518, EC 5.4.2.11). Catalysed by 2,3-bisphosphoglycerate-dependent phosphoglycerate mutase: IM697_03210.

## Modules complete in this genome
* Serine biosynthesis, glycerate-3P => serine (M00020)
* Ectoine biosynthesis, aspartate => ectoine (M00033)
* Cysteine biosynthesis, homocysteine + serine => cysteine (M00338)
* Threonine biosynthesis, aspartate => homoserine => threonine (M00018)
* Betaine biosynthesis, choline => betaine (M00555)
* Glycine cleavage system (M00621)
